Oxidative phosphorylation - Neisseria dentiae
KEGG pathway ndn00190
Organism: Neisseria dentiae (Prokaryotes > Bacteria > Betaproteobacteria > Neisseria)
Genes are placed on KEGG's reference pathway by orthology. The organism may not use every step.
Class: Metabolism > Energy metabolism

## Reactions
* Ubiquinone + NADH + H+ => Ubiquinol + NAD+. Ubiquinone + NADH + H+ + 4 H+ <=> Ubiquinol + NAD+ + 4 H+ (R11945, EC 7.1.1.2). Catalysed by NADH-quinone oxidoreductase subunit A: ndhC (H3L92_12175).

## Other genes on the map
* H3L92_12180: NADH-quinone oxidoreductase subunit
* H3L92_12185: NADH-quinone oxidoreductase subunit

## Modules complete in this genome
* Fumarate reductase, prokaryotes (M00150)
* Cytochrome c oxidase, cbb3-type (M00156)
* NADH:quinone oxidoreductase, prokaryotes (M00144)
* Succinate dehydrogenase, prokaryotes (M00149)
* Cytochrome bc1 complex respiratory unit (M00151)
* F-type ATPase, prokaryotes and chloroplasts (M00157)
